Ubiquinone and other terpenoid-quinone biosynthesis - Paludibaculum fermentans
KEGG pathway pfer00130
Organism: Paludibaculum fermentans (Prokaryotes > Bacteria > Acidobacteriota > Paludibaculum)
The steps and any description are KEGG's general ones. This genome's genes are matched to them by orthology.
Class: Metabolism > Metabolism of cofactors and vitamins

Ubiquinone (UQ), also called coenzyme Q, and plastoquinone (PQ) are electron carriers in oxidative phosphorylation and photosynthesis, respectively. The quinoid nucleus of ubiquinone is derived from the shikimate pathway; 4-hydroxybenzoate is directly formed from chorismate in bacteria, while it can be formed from either chorismate or tyrosine in yeast. The following biosynthesis of terpenoid moiety involves reactions of prenylation, decarboxylation, and three hydroxylations alternating with three methylations. The order of these reactions are somewhat different between bacteria and yeast. Phylloquinone (vitamin K1), menaquinone (vitamin K2), and tocopherol (vitamin E) are fat-soluble vitamins. Phylloquinone is a compound present in all photosynthetic plants serving as a cofactor for photosystem I-mediated electron transport. Menaquinone is an obligatory component of the electron-transfer pathway in bacteria.

Menaquinone biosynthesis, futalosine pathway (module M00930, partly present)
1) Chorismate => 3-[(1-Carboxyvinyl)oxy]benzoate. Chorismate <=> 3-[(1-Carboxyvinyl)oxy]benzoate + H2O (R10666, EC 4.2.1.151). Catalysed by chorismate dehydratase: IRI77_09065.
2) 3-[(1-Carboxyvinyl)oxy]benzoate => 6-Amino-6-deoxyfutalosine. S-Adenosyl-L-methionine + 3-[(1-Carboxyvinyl)oxy]benzoate + H2O <=> 6-Amino-6-deoxyfutalosine + L-Methionine + HCO3- (R10667, EC 2.5.1.120). Catalysed by aminodeoxyfutalosine synthase: mqnE (IRI77_06785).
3) 6-Amino-6-deoxyfutalosine => Futalosine. 6-Amino-6-deoxyfutalosine + H2O <=> Futalosine + Ammonia (R10695, EC 3.5.4.40). Catalysed by aminodeoxyfutalosine deaminase: add (IRI77_15950).
4) Futalosine => Dehypoxanthine futalosine. Reaction R08587. No gene is listed for this step.
5) Dehypoxanthine futalosine => Cyclic dehypoxanthine futalosine. Dehypoxanthine futalosine + S-Adenosyl-L-methionine <=> Cyclic dehypoxanthine futalosine + 5'-Deoxyadenosine + L-Methionine (R08588, EC 1.21.98.1). Catalysed by cyclic dehypoxanthinyl futalosine synthase: mqnC (IRI77_09070).
6) Cyclic dehypoxanthine futalosine => 1,4-Dihydroxy-6-naphthoate. Cyclic dehypoxanthine futalosine <=> 1,4-Dihydroxy-6-naphthoate + Glycerone (R08589, EC 4.1.99.29). Catalysed by 5,8-dihydroxy-2-naphthoate synthase: IRI77_33575.

Further reactions
* (1R,6R)-6-Hydroxy-2-succinylcyclohexa-2,4-diene-1-carboxylate => 2-Succinylbenzoate. 2-Succinylbenzoate + H2O <=> (1R,6R)-6-Hydroxy-2-succinylcyclohexa-2,4-diene-1-carboxylate (R04031, EC 4.2.1.113). Catalysed by o-succinylbenzoate synthase: menC (IRI77_32745).
* 4-Hydroxybenzoate + all-trans-Polyprenyl diphosphate => 4-Hydroxy-3-polyprenylbenzoate. all-trans-Polyprenyl diphosphate + 4-Hydroxybenzoate <=> 4-Hydroxy-3-polyprenylbenzoate + Diphosphate (R05000, EC 2.5.1.39). Catalysed by 4-hydroxybenzoate polyprenyltransferase: IRI77_06790.
* 2-Methoxy-6-all-trans-polyprenyl-1,4-benzoquinol => 5-Methoxy-2-methyl-3-(all-trans-polyprenyl)benzene-1,4-diol. S-Adenosyl-L-methionine + 2-Methoxy-6-all-trans-polyprenyl-1,4-benzoquinol <=> S-Adenosyl-L-homocysteine + 5-Methoxy-2-methyl-3-(all-trans-polyprenyl)benzene-1,4-diol (R09737, EC 2.1.1.201). Catalysed by demethylmenaquinone methyltransferase / 2-methoxy-6-polyprenyl-1,4-benzoquinol methylase: ubiE (IRI77_23605).
* Demethylmenaquinol => Menaquinol. Demethylmenaquinol + S-Adenosyl-L-methionine <=> Menaquinol + S-Adenosyl-L-homocysteine (R09736, EC 2.1.1.163). Catalysed by demethylmenaquinone methyltransferase / 2-methoxy-6-polyprenyl-1,4-benzoquinol methylase: ubiE.
* 4-Hydroxy-3-polyprenylbenzoate => 2-Polyprenylphenol. 2-Polyprenylphenol + CO2 <=> 4-Hydroxy-3-polyprenylbenzoate (R04985, EC 4.1.1.98). Catalysed by 4-hydroxy-3-polyprenylbenzoate decarboxylase: IRI77_04890; flavin prenyltransferase: IRI77_34155.
* Phylloquinone => Phylloquinol. Phylloquinone + NADH + H+ <=> Phylloquinol + NAD+ (R03816, EC 1.6.5.2). Catalysed by NAD(P)H dehydrogenase (quinone): wrbA (IRI77_03130); NAD(P)H dehydrogenase (quinone): IRI77_10325.
* Menaquinone => Menaquinol. Menaquinone + H+ + NADH <=> Menaquinol + NAD+ (R02964, EC 1.6.5.2). Catalysed by NAD(P)H dehydrogenase (quinone): wrbA; NAD(P)H dehydrogenase (quinone): IRI77_10325.
* 3-(4-Hydroxyphenyl)pyruvate => Homogentisate. 3-(4-Hydroxyphenyl)pyruvate + Oxygen <=> Homogentisate + CO2 (R02521, EC 1.13.11.27). Catalysed by 4-hydroxyphenylpyruvate dioxygenase: hppD (IRI77_06480).
* 2-Polyprenyl-6-methoxy-1,4-benzoquinone + S-Adenosyl-L-methionine <=> 2-Polyprenyl-3-methyl-6-methoxy-1,4-benzoquinone + S-Adenosyl-L-homocysteine (R08774). Catalysed by demethylmenaquinone methyltransferase / 2-methoxy-6-polyprenyl-1,4-benzoquinol methylase: ubiE.

Compounds on the reference map, across all species
L-Tyrosine; 4-Hydroxybenzoate; p-Coumaroyl-CoA; Chorismate; Geranyl diphosphate; Geranylgeranyl diphosphate; Ubiquinol; trans-Cinnamate; Homogentisate; 4-Coumarate; Menaquinone; Isochorismate; 3-(4-Hydroxyphenyl)pyruvate; Phylloquinone; alpha-Tocopherol; gamma-Tocopherol; 2-Succinylbenzoate; 4-Hydroxybenzoyl-CoA; 2-Succinylbenzoyl-CoA; Phylloquinol; 1,4-Dihydroxy-2-naphthoate; (R)-3-(4-Hydroxyphenyl)lactate; 4-(beta-D-Glucosyloxy)benzoate; all-trans-Nonaprenyl diphosphate; Phytyl diphosphate; 2-Polyprenylphenol; (1R,6R)-6-Hydroxy-2-succinylcyclohexa-2,4-diene-1-carboxylate; Menaquinol; all-trans-Polyprenyl diphosphate; 4-Hydroxy-3-polyprenylbenzoate; Vitamin K1 epoxide; Spirodilactone; Geranylhydroquinone; 2-Phytyl-1,4-naphthoquinone; delta-Tocopherol; beta-Tocopherol; alpha-Tocotrienol; beta-Tocotrienol; gamma-Tocotrienol; delta-Tocotrienol; 1,4-Dihydroxy-2-naphthoyl-CoA; 2-Methyl-6-phytylquinol; 2,3-Dimethyl-5-phytylquinol; 2-Succinyl-5-enolpyruvyl-6-hydroxy-3-cyclohexene-1-carboxylate; Plastoquinol-9; Futalosine; Dehypoxanthine futalosine; Cyclic dehypoxanthine futalosine; 1,4-Dihydroxy-6-naphthoate; Shikonin; 2-Polyprenyl-6-hydroxyphenol; 2-Polyprenyl-6-methoxyphenol; 3,4-Dihydroxy-5-polyprenylbenzoate; 3-Methoxy-4-hydroxy-5-polyprenylbenzoate; 2-Methyl-6-solanyl-1,4-benzoquinol; Geranyl-hydroxybenzoate; 3''-Hydroxy-geranylhydroquinone; Deoxyshikonin; Dihydroechinofuran; Dihydroshikonofuran; Demethylmenaquinol; 2-Methoxy-6-all-trans-polyprenyl-1,4-benzoquinol; 5-Methoxy-2-methyl-3-(all-trans-polyprenyl)benzene-1,4-diol; 2,3-Epoxymenaquinone; 6-Geranylgeranyl-2-methylbenzene-1,4-diol; 6-Geranylgeranyl-2,3-dimethylbenzene-1,4-diol; 3-[(1-Carboxyvinyl)oxy]benzoate; 6-Amino-6-deoxyfutalosine; Demethylphylloquinol; 3-Demethylubiquinol; 2-Carboxy-1,4-naphthoquinone

Related pathways
* Oxidative phosphorylation; Phenylalanine, tyrosine and tryptophan biosynthesis; Terpenoid backbone biosynthesis
